Organism: Adineta ricciae. Proteins placed by automatic annotation (unreviewed entries).

Sub-pathway: L-valine from pyruvate
Step 3 of 4: dihydroxy-acid dehydratase (EC 4.2.1.9). Genes: XAT740_LOCUS27250 (A0A814K3B9)
  (2R)-2,3-dihydroxy-3-methylbutanoate = 3-methyl-2-oxobutanoate + H2O [RHEA:24809]
  (2R,3R)-2,3-dihydroxy-3-methylpentanoate = (S)-3-methyl-2-oxopentanoate + H2O [RHEA:27694]
Step 3 of 4: dihydroxy-acid dehydratase (EC 4.2.1.9). Genes: XAT740_LOCUS36353 (A0A815P0H2)
  (2R,3R)-2,3-dihydroxy-3-methylpentanoate = (S)-3-methyl-2-oxopentanoate + H2O [RHEA:27694]
  (2R)-2,3-dihydroxy-3-methylbutanoate = 3-methyl-2-oxobutanoate + H2O [RHEA:24809]

Pathway: L-valine biosynthesis (amino-acid biosynthesis) in Adineta ricciae.
